Organism: Halapricum desulfuricans. Proteins placed by automatic annotation (unreviewed entries).

Sub-pathway: sirohydrochlorin from precorrin-2
Step 1 of 1: precorrin-2 dehydrogenase (EC 1.3.1.76). Genes: cysG2 (HSEST_0325, A0A897NQX3)
  precorrin-2 + NAD(+) = sirohydrochlorin + NADH + 2 H(+) [RHEA:15613]

Pathway: siroheme biosynthesis (porphyrin-containing compound metabolism) in Halapricum desulfuricans.
